Organism: Elysia chlorotica. Proteins placed by automatic annotation (unreviewed entries).

Other members. Genes: EGW08_021373 (A0A3S0Z730), EGW08_022293 (A0A3S1AW83), EGW08_012940 (A0A3S1BA15), EGW08_006662 (A0A3S1BD63)

Pathway: phosphatidylethanolamine biosynthesis (phospholipid metabolism) in Elysia chlorotica.
